DUMP biosynthesis in Streptomyces triticagri

Class: Pyrimidine metabolism. Proteins placed by automatic annotation (unreviewed entries).

Sub-pathway: dUMP from dCTP
Step 1 of 1: dCTP deaminase (dUMP-forming) (EC 3.5.4.30). Genes: dcd (DY218_31385, A0A372LWJ6)
  dCTP + 2 H2O = dUMP + NH4(+) + diphosphate [RHEA:19205]

Sub-pathway: dUMP from dCTP (dUTP route)
Step 2 of 2: dUTP diphosphatase (EC 3.6.1.23). Genes: dut (DY218_29975, A0A372LX83)
  dUTP + H2O = dUMP + diphosphate + H(+) [RHEA:10248]
